XMP biosynthesis via de novo pathway in Chengkuizengella marina

Class: Purine metabolism. Proteins placed by automatic annotation (unreviewed entries).

Sub-pathway: XMP from IMP
Step 1 of 1: IMP dehydrogenase (EC 1.1.1.205). Genes: guaB (ERL59_17085, A0A6N9Q730)
  IMP + NAD(+) + H2O = XMP + NADH + H(+) [RHEA:11708]
